Peptidoglycan biosynthesis in Pseudoalteromonas luteoviolacea DSM 6061

Class: Cell wall biogenesis. Proteins placed by automatic annotation (unreviewed entries).

Member: D-alanine--D-alanine ligase (EC 6.3.2.4). Genes: ddl (N475_16810, A0A166WG59)
  2 D-alanine + ATP = D-alanyl-D-alanine + ADP + phosphate + H(+) [RHEA:11224]
Member: UDP-N-acetylmuramate dehydrogenase (EC 1.3.1.98). Genes: murB (N475_10925, A0A166XNL1)
  UDP-N-acetyl-alpha-D-muramate + NADP(+) = UDP-N-acetyl-3-O-(1-carboxyvinyl)-alpha-D-glucosamine + NADPH + H(+) [RHEA:12248]
Member: glutamate racemase (EC 5.1.1.3). Genes: murI (N475_25005, A0A161ZS50)
  L-glutamate = D-glutamate [RHEA:12813]
Member: UDP-N-acetylmuramoyl-L-alanine--D-glutamate ligase (EC 6.3.2.9). Genes: murD (N475_16790, A0A166WG21)
  UDP-N-acetyl-alpha-D-muramoyl-L-alanine + D-glutamate + ATP = UDP-N-acetyl-alpha-D-muramoyl-L-alanyl-D-glutamate + ADP + phosphate + H(+) [RHEA:16429]
Member: UDP-N-acetylglucosamine 1-carboxyvinyltransferase (EC 2.5.1.7). Genes: murA (N475_16660, A0A166WF80)
  phosphoenolpyruvate + UDP-N-acetyl-alpha-D-glucosamine = UDP-N-acetyl-3-O-(1-carboxyvinyl)-alpha-D-glucosamine + phosphate [RHEA:18681]
Member: UDP-N-acetylmuramate--L-alanine ligase (EC 6.3.2.8). Genes: murC (N475_16805, A0A166WG45)
  UDP-N-acetyl-alpha-D-muramate + L-alanine + ATP = UDP-N-acetyl-alpha-D-muramoyl-L-alanine + ADP + phosphate + H(+) [RHEA:23372]
Member: UDP-N-acetylmuramoyl-L-alanyl-D-glutamate--2,6-diaminopimelate ligase (EC 6.3.2.13). Genes: murE (N475_16775, A0A166WFX0)
  UDP-N-acetyl-alpha-D-muramoyl-L-alanyl-D-glutamate + meso-2,6-diaminopimelate + ATP = UDP-N-acetyl-alpha-D-muramoyl-L-alanyl-gamma-D-glutamyl-meso-2,6-diaminopimelate + ADP + phosphate + H(+) [RHEA:23676]
Member: peptidoglycan glycosyltransferase (EC 2.4.99.28). Genes: N475_06825 (A0A161XWJ5), mrcA (N475_23465, A0A166UY12), ftsW (N475_16795, A0A166WG28), mrdB (N475_09900, A0A166YHE0), N475_07355 (A0A167BRC8)
  [GlcNAc-(1->4)-Mur2Ac(oyl-L-Ala-gamma-D-Glu-L-Lys-D-Ala-D-Ala)](n)-di-trans,octa-cis-undecaprenyl diphosphate + beta-D-GlcNAc-(1->4)-Mur2Ac(oyl-L-Ala-gamma-D-Glu-L-Lys-D-Ala-D-Ala)-di-trans,octa-cis-undecaprenyl diphosphate = [GlcNAc-(1->4)-Mur2Ac(oyl-L-Ala-gamma-D-Glu-L-Lys-D-Ala-D-Ala)](n+1)-di-trans,octa-cis-undecaprenyl diphosphate + di-trans,octa-cis-undecaprenyl diphosphate + H(+) [RHEA:23708]
Member: UDP-N-acetylmuramoyl-tripeptide--D-alanyl-D-alanine ligase (EC 6.3.2.10). Genes: murF (N475_16780, A0A166WFZ7)
  D-alanyl-D-alanine + UDP-N-acetyl-alpha-D-muramoyl-L-alanyl-gamma-D-glutamyl-meso-2,6-diaminopimelate + ATP = UDP-N-acetyl-alpha-D-muramoyl-L-alanyl-gamma-D-glutamyl-meso-2,6-diaminopimeloyl-D-alanyl-D-alanine + ADP + phosphate + H(+) [RHEA:28374]
Member: phospho-N-acetylmuramoyl-pentapeptide-transferase (EC 2.7.8.13). Genes: mraY (N475_16785, A0A166WFZ9)
  UDP-N-acetyl-alpha-D-muramoyl-L-alanyl-gamma-D-glutamyl-meso-2,6-diaminopimeloyl-D-alanyl-D-alanine + di-trans,octa-cis-undecaprenyl phosphate = di-trans,octa-cis-undecaprenyl diphospho-N-acetyl-alpha-D-muramoyl-L-alanyl-D-glutamyl-meso-2,6-diaminopimeloyl-D-alanyl-D-alanine + UMP [RHEA:28386]
Member: undecaprenyldiphospho-muramoylpentapeptide beta-N-acetylglucosaminyltransferase (EC 2.4.1.227). Genes: murG (N475_16800, A0A161XW32)
  di-trans,octa-cis-undecaprenyl diphospho-N-acetyl-alpha-D-muramoyl-L-alanyl-D-glutamyl-meso-2,6-diaminopimeloyl-D-alanyl-D-alanine + UDP-N-acetyl-alpha-D-glucosamine = di-trans,octa-cis-undecaprenyl diphospho-[N-acetyl-alpha-D-glucosaminyl-(1->4)]-N-acetyl-alpha-D-muramoyl-L-alanyl-D-glutamyl-meso-2,6-diaminopimeloyl-D-alanyl-D-alanine + UDP + H(+) [RHEA:31227]
Other members. Genes: ftsI (N475_16770, A0A166WFV8), murJ (N475_02465, A0A166WNR8), mrdA (N475_09895, A0A166YHD4), N475_09910 (A0A166YHJ5)
